Pathway: Biosynthesis of various plant secondary metabolites - Nocardioides dokdonensis
KEGG pathway ndk00999
Organism: Nocardioides dokdonensis (Prokaryotes > Bacteria > Actinomycetota > Nocardioides)
Derived from the reference map by orthology, which does not show that the pathway is active here.
Class: Metabolism > Biosynthesis of other secondary metabolites

Reactions:
  L-Methionine => S-Adenosyl-L-methionine. Orthophosphate + Diphosphate + S-Adenosyl-L-methionine <=> ATP + L-Methionine + H2O (R00177, EC 2.5.1.6). Catalysed by S-adenosylmethionine synthetase: metK (I601_3026).
  cis-beta-D-Glucosyl-2-hydroxycinnamate => cis-2-Hydroxycinnamate. cis-beta-D-Glucosyl-2-hydroxycinnamate + H2O <=> cis-2-Hydroxycinnamate + D-Glucose (R04998, EC 3.2.1.21). Catalysed by beta-glucosidase: bglA_2 (I601_2806), bglA_1 (I601_1140).
